# Homologous recombination - Micromonospora sagamiensis
KEGG pathway msag03440
Organism: Micromonospora sagamiensis (Prokaryotes > Bacteria > Actinomycetota > Micromonospora)
The steps and any description are KEGG's general ones. This genome's genes are matched to them by orthology.
Class: Genetic Information Processing > Replication and repair

[Genes]
GCM10017556_12580: hypothetical protein [K03111]
ssb (GCM10017556_25730): single-stranded DNA-binding protein [K03111]
recF (GCM10017556_26170): DNA replication and repair protein RecF [K03629]
recO (GCM10017556_10980): DNA repair protein RecO [K03584]
recR (GCM10017556_22190): recombination protein RecR [K06187]
recA (GCM10017556_40920): protein RecA [K03553]
GCM10017556_06000: DNA polymerase (POL I) [K02335; EC 2.7.7.7]
ruvA (GCM10017556_46280): Holliday junction ATP-dependent DNA helicase RuvA [K03550]
ruvB (GCM10017556_46290): Holliday junction ATP-dependent DNA helicase RuvB [K03551; EC 5.6.2.4]
ruvC (GCM10017556_46270): crossover junction endodeoxyribonuclease RuvC [K01159; EC 3.1.21.10]
recG (GCM10017556_39330): ATP-dependent DNA helicase RecG [K03655; EC 5.6.2.4]
recD2 (GCM10017556_56340): ATP-dependent RecD-like DNA helicase [K03581; EC 3.1.11.5]
dnaE (GCM10017556_46170): DNA polymerase III subunit alpha [K02337; EC 2.7.7.7]
GCM10017556_09710: hypothetical protein [K02338; EC 2.7.7.7]
dnaN (GCM10017556_26150): DNA polymerase III subunit beta [K02338; EC 2.7.7.7]
GCM10017556_22220: hypothetical protein [K02343; EC 2.7.7.7]
holA (GCM10017556_11310): hypothetical protein [K02340; EC 2.7.7.7]
holB (GCM10017556_30230): DNA polymerase III subunit delta' [K02341; EC 2.7.7.7]
GCM10017556_07500: 3'-5' exonuclease [K02342; EC 2.7.7.7]
dnaQ (GCM10017556_07810): DNA polymerase III subunit epsilon [K02342; EC 2.7.7.7]
priA (GCM10017556_46980): putative primosomal protein N' [K04066; EC 5.6.2.4]
